Pathway: Lipopolysaccharide biosynthesis - Enterobacter dykesii
KEGG pathway edy00540
Organism: Enterobacter dykesii (Prokaryotes > Bacteria > Enterobacteria > Enterobacter)
Genes are placed on KEGG's reference pathway by orthology. The organism may not use every step.
Class: Metabolism > Glycan biosynthesis and metabolism

## KDO2-lipid A biosynthesis, Raetz pathway, LpxL-LpxM type (module M00060, complete in this genome)
1. UDP-N-acetyl-alpha-D-glucosamine => UDP-3-O-(3-hydroxytetradecanoyl)-N-acetylglucosamine. (3R)-3-Hydroxytetradecanoyl-[acyl-carrier protein] + UDP-N-acetyl-alpha-D-glucosamine <=> Acyl-carrier protein + UDP-3-O-(3-hydroxytetradecanoyl)-N-acetylglucosamine (R04567, EC 2.3.1.129). Catalysed by UDP-N-acetylglucosamine acyltransferase: lpxA (F0320_03710).
2. UDP-3-O-(3-hydroxytetradecanoyl)-N-acetylglucosamine => UDP-3-O-(3-hydroxytetradecanoyl)-D-glucosamine. UDP-3-O-(3-hydroxytetradecanoyl)-N-acetylglucosamine + H2O <=> UDP-3-O-(3-hydroxytetradecanoyl)-D-glucosamine + Acetate (R04587, EC 3.5.1.108). Catalysed by UDP-3-O-[3-hydroxymyristoyl] N-acetylglucosamine deacetylase: lpxC (F0320_03325).
3. UDP-3-O-(3-hydroxytetradecanoyl)-D-glucosamine => UDP-2,3-bis(3-hydroxytetradecanoyl)glucosamine. UDP-3-O-(3-hydroxytetradecanoyl)-D-glucosamine + (3R)-3-Hydroxytetradecanoyl-[acyl-carrier protein] <=> UDP-2,3-bis(3-hydroxytetradecanoyl)glucosamine + Acyl-carrier protein (R04550, EC 2.3.1.191). Catalysed by UDP-3-O-[3-hydroxymyristoyl] glucosamine N-acyltransferase: lpxD (F0320_03700).
4. UDP-2,3-bis(3-hydroxytetradecanoyl)glucosamine => Lipid X. UDP-2,3-bis(3-hydroxytetradecanoyl)glucosamine + H2O <=> UMP + Lipid X (R04549, EC 3.6.1.54). Catalysed by UDP-2,3-diacylglucosamine hydrolase: lpxH (F0320_04960).
5. UDP-2,3-bis(3-hydroxytetradecanoyl)glucosamine + Lipid X => Lipid A disaccharide. UDP-2,3-bis(3-hydroxytetradecanoyl)glucosamine + Lipid X <=> UDP + Lipid A disaccharide (R04606, EC 2.4.1.182). Catalysed by lipid-A-disaccharide synthase: lpxB (F0320_03715).
6. Lipid A disaccharide => 2,3,2'3'-Tetrakis(3-hydroxytetradecanoyl)-D-glucosaminyl-1,6-beta-D-glucosamine 1,4'-bisphosphate. ATP + Lipid A disaccharide <=> ADP + 2,3,2'3'-Tetrakis(3-hydroxytetradecanoyl)-D-glucosaminyl-1,6-beta-D-glucosamine 1,4'-bisphosphate (R04657, EC 2.7.1.130). Catalysed by tetraacyldisaccharide 4'-kinase: lpxK (F0320_07015).
7. 2,3,2'3'-Tetrakis(3-hydroxytetradecanoyl)-D-glucosaminyl-1,6-beta-D-glucosamine 1,4'-bisphosphate => 3-Deoxy-D-manno-octulosonyl-lipid IV(A). 2,3,2'3'-Tetrakis(3-hydroxytetradecanoyl)-D-glucosaminyl-1,6-beta-D-glucosamine 1,4'-bisphosphate + CMP-3-deoxy-D-manno-octulosonate <=> 3-Deoxy-D-manno-octulosonyl-lipid IV(A) + CMP (R04658, EC 2.4.99.12). Catalysed by 3-deoxy-D-manno-octulosonic-acid transferase: waaA (F0320_00470).
8. 3-Deoxy-D-manno-octulosonyl-lipid IV(A) => KDO2-lipid IVA. 3-Deoxy-D-manno-octulosonyl-lipid IV(A) + CMP-3-deoxy-D-manno-octulosonate <=> KDO2-lipid IVA + CMP (R05074, EC 2.4.99.13). Catalysed by 3-deoxy-D-manno-octulosonic-acid transferase: waaA.
9. KDO2-lipid IVA => Lauroyl-KDO2-lipid IV(A). Dodecanoyl-[acyl-carrier protein] + KDO2-lipid IVA <=> Lauroyl-KDO2-lipid IV(A) + Acyl-carrier protein (R05146, EC 2.3.1.241). Catalysed by Kdo2-lipid IVA lauroyltransferase/acyltransferase: F0320_07725, F0320_11385.
10. Lauroyl-KDO2-lipid IV(A) => KDO2-lipid A. Tetradecanoyl-[acp] + Lauroyl-KDO2-lipid IV(A) <=> KDO2-lipid A + Acyl-carrier protein (R05075, EC 2.3.1.243). Catalysed by lauroyl-Kdo2-lipid IVA myristoyltransferase: lpxM (F0320_13115).

## Further reactions
  1-Dephospho-KDO2-lipid A => 1-PEtN-KDO2-lipid A. Phosphatidylethanolamine + 1-Dephospho-KDO2-lipid A <=> Diacylglycerol + 1-PEtN-KDO2-lipid A (R12202, EC 2.7.8.43). Catalysed by lipid A ethanolaminephosphotransferase: eptA (F0320_09060).
  Undecaprenyl phosphate alpha-L-Ara4N + 2,3,2'3'-Tetrakis(3-hydroxytetradecanoyl)-D-glucosaminyl-1,6-beta-D-glucosamine 1,4'-bisphosphate => Lipid IIA. Undecaprenyl phosphate alpha-L-Ara4N + 2,3,2'3'-Tetrakis(3-hydroxytetradecanoyl)-D-glucosaminyl-1,6-beta-D-glucosamine 1,4'-bisphosphate <=> Lipid IIA + di-trans,poly-cis-Undecaprenyl phosphate (R09773, EC 2.4.2.43). Catalysed by 4-amino-4-deoxy-L-arabinose transferase: arnT (F0320_20295).
  Lipid IIA => Lipid IIB. Palmitoylphosphatidylcholine + Lipid IIA <=> 2-Acyl-sn-glycero-3-phosphocholine + Lipid IIB (R12206, EC 2.3.1.251). Catalysed by lipid IVA palmitoyltransferase: pagP (F0320_05530), pagP (F0320_13905).
  2,3,2'3'-Tetrakis(3-hydroxytetradecanoyl)-D-glucosaminyl-1,6-beta-D-glucosamine 1,4'-bisphosphate => Lipid IVB. Palmitoylphosphatidylcholine + 2,3,2'3'-Tetrakis(3-hydroxytetradecanoyl)-D-glucosaminyl-1,6-beta-D-glucosamine 1,4'-bisphosphate <=> 2-Acyl-sn-glycero-3-phosphocholine + Lipid IVB (R12187, EC 2.3.1.251). Catalysed by lipid IVA palmitoyltransferase: pagP.
  Undecaprenyl phosphate alpha-L-Ara4N + Lipid IVB => Lipid IIB. Undecaprenyl phosphate alpha-L-Ara4N + Lipid IVB <=> Lipid IIB + di-trans,poly-cis-Undecaprenyl phosphate (R12207, EC 2.4.2.43). Catalysed by 4-amino-4-deoxy-L-arabinose transferase: arnT.
  Deacyl-lipid IVA => Deacyl-lipid IVB. Palmitoylphosphatidylcholine + Deacyl-lipid IVA <=> 2-Acyl-sn-glycero-3-phosphocholine + Deacyl-lipid IVB (R12200, EC 2.3.1.251). Catalysed by lipid IVA palmitoyltransferase: pagP.
  KDO2-lipid IVA => (9Z)-Hexadec-9-enoyl-KDO2-lipid IV(A). Hexadecenoyl-[acyl-carrier protein] + KDO2-lipid IVA <=> (9Z)-Hexadec-9-enoyl-KDO2-lipid IV(A) + Acyl-carrier protein (R10906, EC 2.3.1.242). Catalysed by KDO2-lipid IV(A) palmitoleoyltransferase: lpxP (F0320_15435).
  (9Z)-Hexadec-9-enoyl-KDO2-lipid IV(A) => Palmitoleoyl-myristoyl-KDO2-lipid A. Tetradecanoyl-[acp] + (9Z)-Hexadec-9-enoyl-KDO2-lipid IV(A) <=> Palmitoleoyl-myristoyl-KDO2-lipid A + Acyl-carrier protein (R12197, EC 2.3.1.243). Catalysed by lauroyl-Kdo2-lipid IVA myristoyltransferase: lpxM.
  Undecaprenyl phosphate alpha-L-Ara4N + KDO2-lipid A => alpha-Kdo-(2->4)-alpha-Kdo-(2->6)-[4-P-L-Ara4N]-lipid A. KDO2-lipid A + Undecaprenyl phosphate alpha-L-Ara4N <=> alpha-Kdo-(2->4)-alpha-Kdo-(2->6)-[4-P-L-Ara4N]-lipid A + di-trans,poly-cis-Undecaprenyl phosphate (R09781, EC 2.4.2.43). Catalysed by 4-amino-4-deoxy-L-arabinose transferase: arnT.
  KDO2-lipid A => KDO2-lipid A 1-diphosphate. di-trans,poly-cis-Undecaprenyl diphosphate + KDO2-lipid A <=> di-trans,poly-cis-Undecaprenyl phosphate + KDO2-lipid A 1-diphosphate (R11186, EC 2.7.4.29). Catalysed by Kdo2-lipid A phosphotransferase: F0320_14710.
  KDO2-lipid A => PEtN-KDO2-lipid A. Phosphatidylethanolamine + KDO2-lipid A <=> 1,2-Diacyl-sn-glycerol + PEtN-KDO2-lipid A (R11204, EC 2.7.8.42). Catalysed by KDO II ethanolaminephosphotransferase: eptB (F0320_00850).
  KDO2-lipid A => KDO2-lipid A 1-(2-aminoethyl diphosphate). Phosphatidylethanolamine + KDO2-lipid A <=> Diacylglycerol + KDO2-lipid A 1-(2-aminoethyl diphosphate) (R11555, EC 2.7.8.43). Catalysed by lipid A ethanolaminephosphotransferase: eptA.
  KDO2-lipid A 1-(2-aminoethyl diphosphate) => KDO2-lipid A 1,4'-bis(2-aminoethyl diphosphate). Phosphatidylethanolamine + KDO2-lipid A 1-(2-aminoethyl diphosphate) <=> Diacylglycerol + KDO2-lipid A 1,4'-bis(2-aminoethyl diphosphate) (R11557, EC 2.7.8.43). Catalysed by lipid A ethanolaminephosphotransferase: eptA.
  KDO2-lipid A => C16-KDO2-lipid A. Palmitoylphosphatidylcholine + KDO2-lipid A <=> 2-Acyl-sn-glycero-3-phosphocholine + C16-KDO2-lipid A (R12211, EC 2.3.1.251). Catalysed by lipid IVA palmitoyltransferase: pagP.
  Octadecanoyl-[acyl-carrier protein] + H. pylori KDO2-lipid IVA <=> Stearoyl-KDO2-lipid IVA + Acyl-carrier protein (R12193, EC 2.3.1.-). Catalysed by Kdo2-lipid IVA lauroyltransferase/acyltransferase: F0320_07725, F0320_11385.
  3-Deoxy-D-manno-octulosonyl-lipid IV(A) + CMP-3-deoxy-D-manno-octulosonate <=> Di[3-deoxy-D-manno-octulosonyl]-lipid IV(A) + CMP (R06285, EC 2.4.99.13). Catalysed by 3-deoxy-D-manno-octulosonic-acid transferase: waaA.

## Other genes on the map
  rfaC (F0320_00515): (GenBank) lipopolysaccharide heptosyltransferase RfaC [K02841; EC 2.4.99.23]
  rfaF (F0320_00520): (GenBank) ADP-heptose--LPS heptosyltransferase RfaF [K02843; EC 2.4.99.24]
  rfaQ (F0320_00490): (GenBank) putative lipopolysaccharide heptosyltransferase III [K02849; EC 2.4.99.25]
  F0320_00475: glycosyltransferase [K19354; EC 2.4.1.-]
  F0320_00485: glycosyltransferase family 4 protein [K02844; EC 2.4.1.-]

## Modules complete in this genome
  KDO2-lipid A biosynthesis, Raetz pathway, LpxL-LpxM type (M00060)
